Reactions with no subsystem in Agaricus bisporus var. burnettii (part 2 of 2)
Subsystem of Agaricus_bisporus_var._burnettii_JB137-S8_JB137-s8_GCF_000300555.1-O--143.85256190450224 (zoey-rw/soil_microbe_GEMs), a genome-scale metabolic model of Agaricus bisporus var. burnettii. It holds 273 reactions and 74 genes.

141. artificial (UF02414_C)
   0.716 ATP(4-) + 0.697 CTP(4-) + 0.718 GTP(4-) + water + 3.064 H+ + 0.934 UTP(4-) -> 3.064 diphosphate(3-) + RNA 1 g  (cytosol)

142. artificial (UF02418_R)
   2.52112 ergosterol -> ergosterol 1 g  (endoplasmic reticulum)

143. artificial (UF02415_R)
   0.96 ergosterol 1 g + 0.04 zymosterol -> sterol  (endoplasmic reticulum)

144. artificial (UF02419_R)
   2.59985 zymosterol -> zymosterol  (endoplasmic reticulum)

145. artificial (UF02420_C)
   2.9211 alpha,alpha-trehalose -> Trehalose 1 g  (cytosol)

146. proton leakage (UF02452_M)
   H+ (hi_m) -> H+ (h_m)  (mitochondrion)

147. Phosphatidate 1 g (monounsaturated) transport (UF02456_C)
   2 H+ + phosphatidate -> 0.6582 phosphatidate 1 g (monounsaturated)  (cytosol)

148. Phosphocholine 1 g (monounsaturated) transport (UF02459_TCM)
   1,2-diacyl-sn-glycero-3-phosphocholine -> 0.7454 Phosphocholine 1 g (monounsaturated)  (cytosol)

149. phosphatidylethanolamine zwitterion transport (UF02460_TCM)
   phosphatidylethanolamine zwitterion -> 0.7033 phosphatidylethanolamine 1 g (monounsaturated)  (cytosol)

150. 3-sn-phosphatidyl-L-serine(1-) transport (UF02468_TCM)
   H+ + 3-sn-phosphatidyl-L-serine(1-) -> 0.7463 phosphoserine 1 g (monounsaturated)  (cytosol)

151. 1-phosphatidyl-1D-myo-inositol 1 gram (monounsaturated) (UF02471_TCM)
   H+ + 1-phosphatidyl-1D-myo-inositol(1-) -> 0.8214 1-phosphatidyl-1D-myo-inositol 1 gram (monounsaturated)  (cytosol)

152. long-chain alcohol oxidase (1.1.3.20) (UF00292_m)
   dodecan-1-ol + dioxygen -> dodecanal + hydrogen peroxide  (mitochondrion)

153. purine-nucleoside phosphorylase (2.4.2.1) (UF01115_x)
   adenosine + hydrogenphosphate <-> alpha-D-ribose 1-phosphate(2-) + adenine  (peroxisome)
   Genes: XP_007331146.1

154. D-Ribose 1.5-phosphomutase (5.4.2.2|5.4.2.7) (UF02227_x)
   alpha-D-ribose 1-phosphate(2-) <-> aldehydo-D-ribose 5-phosphate(2-)  (peroxisome)
   Genes: XP_007327566.1 or XP_007326269.1

155. sedoheptulose-7-phosphate:D-glyceraldehyde-3-phosphate glycolaldehyde transferase (2.2.1.1) (UF00863_x)
   aldehydo-D-ribose 5-phosphate(2-) + D-xylulose 5-phosphate <-> sedoheptulose 7-phosphate(2-) + D-glyceraldehyde 3-phosphate(2-)  (peroxisome)
   Genes: XP_007326854.1

156. D-glyceraldehyde-3-phosphate:NADP+ oxidoreductase (phosphorylating) (1.2.1.13|1.2.1.59) (UF00471_x)
   D-glyceraldehyde 3-phosphate(2-) + NADP(3-) + hydrogenphosphate -> 3-phosphonato-D-glyceroyl phosphate(4-) + H+ + NADPH(4-)  (peroxisome)

157. ATP:3-phospho-D-glycerate 1-phosphotransferase (2.7.2.3) (UF01405_x)
   3-phosphonato-D-glyceroyl phosphate(4-) + ADP(3-) <-> 3-phosphonato-D-glycerate(3-) + ATP(4-)  (peroxisome)
   Genes: XP_007326774.1

158. D-Glycerate-3-phosphate phosphohydrolase (3.1.3.38) (UF01635_x)
   3-phosphonato-D-glycerate(3-) + water -> D-glycerate + hydrogenphosphate  (peroxisome)

159. D-Glycerate:NAD+ 2-oxidoreductase (1.1.1.29) (UF00116_x)
   D-glycerate + NAD(1-) <-> 3-hydroxypyruvate + H+ + NADH(2-)  (peroxisome)
   Genes: XP_007332284.1

160. L-Serine:pyruvate aminotransferase (2.6.1.51) (UF01226_x)
   pyruvate + L-serine zwitterion <-> L-alanine zwitterion + 3-hydroxypyruvate  (peroxisome)
   Genes: XP_007333733.1 or XP_007327718.1

161. putrescine:pyruvate aminotransferase (2.6.1.113) (UF01201_x)
   putrescine + pyruvate <-> 4-ammoniobutanal + L-alanine zwitterion  (peroxisome)

162. L-tyrosine:pyruvate aminotransferase (2.6.1.58) (UF01228_x)
   3-(4-hydroxyphenyl)pyruvate + L-alanine zwitterion <-> pyruvate + L-tyrosine zwitterion  (peroxisome)

163. (R)-2-hydroxyglutarate:pyruvate oxidoreductase [(R)-lactate-forming] (1.1.99.40) (UF00309_x)
   2-oxoglutarate + (R)-lactate <-> (R)-2-hydroxyglutarate + pyruvate  (peroxisome)
   Genes: XP_007329035.1

164. (1.1.99.40) (UF00307_x)
   2-oxoglutarate + (S)-malate <-> (R)-2-hydroxyglutarate + oxaloacetate(2-)  (peroxisome)
   Genes: XP_007329035.1

165. Glycine:oxaloacetate aminotransferase (2.6.1.35) (UF01215_x)
   glycine zwitterion + oxaloacetate(2-) <-> L-aspartate + glyoxylate  (peroxisome)

166. L-Aspartate:phenylpyruvate aminotransferase (2.6.1.70) (UF01238_x)
   L-aspartate + keto-phenylpyruvate <-> oxaloacetate(2-) + L-phenylalanine zwitterion  (peroxisome)

167. L-Phenylalanine:2-oxoglutarate aminotransferase (2.6.1.1|2.6.1.5|2.6.1.9|2.6.1.57) (UF01198_x)
   L-glutamate + keto-phenylpyruvate <-> 2-oxoglutarate + L-phenylalanine zwitterion  (peroxisome)
   Genes: XP_007325634.1 or XP_007326695.1

168. L-glutamate:NADP+ oxidoreductase (deaminating) (1.4.1.3|1.4.1.4|1.4.1.13) (UF00736_x)
   2-oxoglutarate + H+ + NADPH(4-) + ammonium -> L-glutamate + water + NADP(3-)  (peroxisome)
   Genes: XP_007326712.1

169. L-tyrosine:2-oxoglutarate aminotransferase (2.6.1.1|2.6.1.5|2.6.1.9|2.6.1.57) (UF01199_x)
   3-(4-hydroxyphenyl)pyruvate + L-glutamate <-> 2-oxoglutarate + L-tyrosine zwitterion  (peroxisome)
   Genes: XP_007325634.1 or XP_007326695.1

170. 4-aminobutanoate:2-oxoglutarate aminotransferase (2.6.1.19) (UF01208_x)
   4-aminobutanoate + 2-oxoglutarate + H+ -> L-glutamate + succinicate semialdehyde(1-)  (peroxisome)
   Genes: XP_007331284.1

171. L-Lysine:2-oxoglutarate 6-aminotransferase (2.6.1.36) (UF01216_x)
   2-oxoglutarate + L-lysinium <-> L-2-aminoadipate 6-semialdehyde + L-glutamate  (peroxisome)

172. L-Lysine:pyruvate aminotransferase (2.6.1.71) (UF01239_x)
   L-lysinium + pyruvate <-> L-2-aminoadipate 6-semialdehyde + L-alanine zwitterion  (peroxisome)

173. L-phenylalanine:pyruvate aminotransferase (2.6.1.58) (UF01229_x)
   L-phenylalanine zwitterion + pyruvate <-> L-alanine zwitterion + keto-phenylpyruvate  (peroxisome)

174. 4-aminobutanoate:pyruvate aminotransferase (2.6.1.96) (UF01247_x)
   L-alanine zwitterion + succinicate semialdehyde(1-) <-> 4-aminobutanoate + pyruvate + H+  (peroxisome)

175. 4-aminobutanoate:glyoxylate aminotransferase (2.6.1.96) (UF01246_x)
   4-aminobutanoate + glyoxylate + H+ <-> glycine zwitterion + succinicate semialdehyde(1-)  (peroxisome)

176. glycine:NAD+ oxidoreductase (deaminating) (1.4.1.10) (UF00724_x)
   glycine zwitterion + water + NAD(1-) -> glyoxylate + H+ + NADH(2-) + ammonium  (peroxisome)

177. Glycine:2-oxoglutarate aminotransferase (2.6.1.4) (UF01219_x)
   L-glutamate + glyoxylate <-> 2-oxoglutarate + glycine zwitterion  (peroxisome)

178. putrescine:2-oxoglutarate aminotransferase (2.6.1.29) (UF01213_x)
   2-oxoglutarate + putrescine -> 4-ammoniobutanal + L-glutamate  (peroxisome)

179. L-2-aminoadipate:2-oxoglutarate aminotransferase (2.6.1.39) (UF01218_x)
   2-oxoadipate(2-) + L-glutamate <-> L-2-aminoadipate(1-) + 2-oxoglutarate  (peroxisome)
   Genes: XP_007329494.1

180. 3-Hydroxy-L-kynurenine:2-oxoglutarate aminotransferase (2.6.1.7) (?) (UF01235_x)
   2-oxoadipate(2-) + 3-hydroxy-L-kynurenine <-> 4-(2-amino-3-hydroxyphenyl)-2,4-dioxobutanoate + L-2-aminoadipate(1-)  (peroxisome)
   Genes: XP_007328850.1

181. 3-Hydroxy-L-kynurenine:2-oxoglutarate aminotransferase (2.6.1.7) (UF01236_x)
   2-oxoglutarate + 3-hydroxy-L-kynurenine <-> 4-(2-amino-3-hydroxyphenyl)-2,4-dioxobutanoate + L-glutamate  (peroxisome)
   Genes: XP_007328850.1

182. glycine:lipoylprotein oxidoreductase (decarboxylating and acceptor-aminomethylating) (1.4.4.2) (UF00758_x)
   (R)-lipoamide + glycine zwitterion -> S-aminomethyldihydrolipoamide + carbon dioxide  (peroxisome)
   Genes: XP_007325818.1

183. S-aminomethyldihydrolipoylprotein:(6S)-tetrahydrofolate aminomethyltransferase (ammonia-forming) (2.1.2.10) (UF00851_x)
   S-aminomethyldihydrolipoamide + (6S)-5,6,7,8-tetrahydrofolate + H+ -> (R)-dihydrolipoamide + (6R)-5,10-methylenetetrahydrofolate(2-) + ammonium  (peroxisome)
   Genes: XP_007327409.1

184. Dihydrolipoamide:NAD+ oxidoreductase (1.8.1.4) (UF00810_x)
   (R)-dihydrolipoamide + NAD(1-) <-> H+ + (R)-lipoamide + NADH(2-)  (peroxisome)
   Genes: XP_007330031.1

185. 3-Methylbutanol:NADP oxidoreductase(1.1.1.265) (UF00098_x)
   3-methylbutanal + H+ + NADH(2-) <-> isoamylol + NAD(1-)  (peroxisome)

186. Propane-1,2-diol:NAD+ oxidoreductase (1.1.1.77) (UF00262_x)
   Propane-1,2-dio + NAD(1-) <-> (S)-lactaldehyde + NADH(2-) + H+  (peroxisome)

187. (S)-lactaldehyde:NAD+ oxidoreductase (1.2.1.22) (UF00480_x)
   water + (S)-lactaldehyde + NAD(1-) -> 2 H+ + (S)-lactate + NADH(2-)  (peroxisome)

188. lactate racemase (5.1.2.1) (UF02156_x)
   (S)-lactate <-> (R)-lactate  (peroxisome)

189. (R)-Lactaldehyde:NAD+ oxidoreductase (1.1.1.78|1.1.1.79) (UF00109_x)
   methylglyoxal + H+ + NADH(2-) -> (S)-lactaldehyde + NAD(1-)  (peroxisome)

190. propanal:NAD+ oxidoreductase (CoA-propanoylating) (1.2.1.87) (UF00536_x)
   propanal + NAD(1-) + coenzyme A(4-) -> propionyl-CoA(4-) + NADH(2-) + H+  (peroxisome)

191. glycine cleavage system (1.4.4.2|1.8.1.4|2.1.2.10) (UF00759_x)
   (6S)-5,6,7,8-tetrahydrofolate + glycine zwitterion + NAD(1-) <-> (6R)-5,10-methylenetetrahydrofolate(2-) + carbon dioxide + NADH(2-) + ammonium  (peroxisome)
   Genes: XP_007325818.1

192. 5.10-methylenetetrahydrofolate:NAD+ oxidoreductase (1.5.1.15) (UF00762_x)
   (6R)-5,10-methylenetetrahydrofolate(2-) + NAD(1-) <-> (6R)-5,10-methenyltetrahydrofolate + NADH(2-)  (peroxisome)
   Genes: XP_007329219.1

193. (2.1.2.2) (UF00854_x)
   N(1)-(5-phospho-D-ribosyl)glycinamide(1-) + water + (6R)-5,10-methenyltetrahydrofolate <-> N(2)-formyl-N(1)-(5-phospho-D-ribosyl)glycinamide(2-) + 2 H+ + (6S)-5,6,7,8-tetrahydrofolate  (peroxisome)
   Genes: XP_007325341.1

194. 5.10-Methylenetetrahydrofolate:glycine hydroxymethyltransferase (2.1.2.1) (UF00849_x)
   L-serine zwitterion + (6S)-5,6,7,8-tetrahydrofolate <-> glycine zwitterion + water + (6R)-5,10-methylenetetrahydrofolate(2-)  (peroxisome)
   Genes: XP_007333555.1 or XP_007330593.1

195. (2.3.1.7) (UF02876_X)
   L-carnitine + propionyl-CoA(4-) <-> coenzyme A(4-) + O-propanoylcarnitine  (peroxisome)
   Genes: XP_007327030.1
   KEGG RXN-18367

196. Acetyl-CoA:carnitine O-acetyltransferase (2.3.1.7) (UF01044_X)
   acetyl-CoA(4-) + L-carnitine <-> O-acetyl-L-carnitine + coenzyme A(4-)  (peroxisome)
   Genes: XP_007327030.1
   KEGG R02396

197. acetyl-CoA:putrescine N-acetyltransferase (2.3.1.57) (UF01040_x)
   acetyl-CoA(4-) + putrescine <-> N-acetylputrescinium(1+) + coenzyme A(4-) + H+  (peroxisome)

198. N-Acetylputrescine acetylhydrolase (3.5.1.62) (UF01777_x)
   N-acetylputrescinium(1+) + water <-> acetate + putrescine  (peroxisome)

199. butanoyl-CoA:acetate CoA-transferase (2.8.3.8) (UF01506_x)
   acetyl-CoA(4-) + butyrate <-> acetate + butyryl-CoA(4-)  (peroxisome)

200. acetoacetyl-CoA:acetate CoA-transferase (2.8.3.8) (UF01508_x)
   acetoacetate + acetyl-CoA(4-) <-> acetoacetyl-CoA(4-) + acetate  (peroxisome)

201. Butanoyl-CoA:acetoacetate CoA-transferase (2.8.3.9) (UF01511_x)
   acetoacetate + butyryl-CoA(4-) <-> acetoacetyl-CoA(4-) + butyrate  (peroxisome)

202. acetate CoA-transferase (2.8.3.8) (UF01509_x)
   acetate + octanoyl-CoA(4-) <-> acetyl-CoA(4-) + octanoate  (peroxisome)

203. acyl-CoA oxidase (1.3.3.6) (UF00658_X)
   butyryl-CoA(4-) + dioxygen -> (2E)-crotonoyl-CoA + hydrogen peroxide  (peroxisome)
   Genes: XP_007331913.1 or XP_007333970.1
   KEGG R00388

204. adipate-CoA ligase (6.2.1.-) (UF02266_x)
   adipate(2-) + ATP(4-) + coenzyme A(4-) -> adipoyl-CoA(5-) + AMP(2-) + diphosphate(3-)  (peroxisome)

205. Succinate--adipate CoA-transferase (UF01499_x)
   adipate(2-) + succinyl-CoA <-> adipoyl-CoA(5-) + succinate(2-)  (peroxisome)
   Genes: XP_007325012.1

206. Succinate:CoA ligase (ADP-forming) (6.2.1.5) (UF02353_x)
   ADP(3-) + hydrogenphosphate + succinyl-CoA <-> ATP(4-) + coenzyme A(4-) + succinate(2-)  (peroxisome)
   Genes: XP_007325390.1

207. (2.1.2.-) (UF00847_x)
   N(1)-(5-phospho-D-ribosyl)glycinamide(1-) + ATP(4-) + formate -> N(2)-formyl-N(1)-(5-phospho-D-ribosyl)glycinamide(2-) + ADP(3-) + H+ + hydrogenphosphate  (peroxisome)

208. ATP:adenosine 5'-phosphotransferase (2.7.1.20|2.7.1.74) (UF01315_x)
   adenosine + ATP(4-) <-> ADP(3-) + AMP(2-) + H+  (peroxisome)
   Genes: XP_007325927.1

209. ATP:CDP phosphotransferase (2.7.4.6) (UF01451_x)
   ATP(4-) + CDP(3-) <-> ADP(3-) + CTP(4-)  (peroxisome)
   Genes: XP_007326633.1

210. ATP:dTDP phosphotransferase (2.7.4.6) (UF01452_x)
   ATP(4-) + dTDP(3-) <-> ADP(3-) + dTTP(4-)  (peroxisome)
   Genes: XP_007326633.1

211. nucleoside-phosphate kinase (2.7.4.4) (UF01427_x)
   AMP(2-) + dTTP(4-) -> ADP(3-) + dTDP(3-)  (peroxisome)

212. AMP phosphoribohydrolase (3.2.2.4) (UF01745_x)
   AMP(2-) + water -> adenine + aldehydo-D-ribose 5-phosphate(2-)  (peroxisome)

213. D-ribose-5-phosphate aldose-ketose-isomerase (5.3.1.6) (UF02170_x)
   D-ribulose 5-phosphate <-> aldehydo-D-ribose 5-phosphate(2-)  (peroxisome)
   Genes: XP_007331875.1

214. 2-Oxopropanal:NADP+ oxidoreductase (1.2.1.49) (UF00520_x)
   2 H+ + NADPH(4-) + pyruvate -> water + methylglyoxal + NADP(3-)  (peroxisome)

215. S-(hydroxymethyl)glutathione:NADP+ oxidoreductase (1.1.1.284) (UF00112_x)
   S-(hydroxymethyl)glutathione(1-) + NADP(3-) <-> S-formylglutathionate(1-) + H+ + NADPH(4-)  (peroxisome)
   Genes: XP_007329564.1

216. S-Formylglutathione hydrolase (3.1.2.12) (UF01552_x)
   S-formylglutathionate(1-) + water -> formate + reduced glutathione  (peroxisome)
   Genes: XP_007325860.1

217. 3-Methylbutanol:NADP oxidoreductase(1.1.1.265) (UF00099_x)
   3-methylbutanal + H+ + NADPH(4-) -> isoamylol + NADP(3-)  (peroxisome)

218. D-phosphoglycerate 2.3-phosphomutase (5.4.2.11|5.4.2.12) (UF02225_x)
   3-phosphonato-D-glycerate(3-) <-> 2-phosphonato-D-glycerate(3-)  (peroxisome)
   Genes: XP_007326015.1

219. 2-phospho-D-glycerate hydro-lyase (phosphoenolpyruvate-forming) (4.2.1.11) (UF01968_x)
   2-phosphonato-D-glycerate(3-) <-> water + phosphonatoenolpyruvate  (peroxisome)
   Genes: XP_007325306.1

220. NTP:pyruvate O2-phosphotransferase (2.7.1.40) (UF01337_x)
   CDP(3-) + H+ + phosphonatoenolpyruvate -> CTP(4-) + pyruvate  (peroxisome)
   Genes: XP_007325428.1

221. phosphate:oxaloacetate carboxy-lyase (adding phosphate phosphoenolpyruvate-forming) (4.1.1.31) (UF01891_x)
   carbon dioxide + water + phosphonatoenolpyruvate -> H+ + oxaloacetate(2-) + hydrogenphosphate  (peroxisome)

222. D-Fructose 6-phosphate:D-glyceraldehyde-3-phosphate glycolaldehyde transferase (2.2.1.1) (UF00864_x)
   D-erythrose 4-phosphate(2-) + D-xylulose 5-phosphate <-> beta-D-fructofuranose 6-phosphate(2-) + D-glyceraldehyde 3-phosphate(2-)  (peroxisome)
   Genes: XP_007326854.1

223. sedoheptulose-7-phosphate:D-glyceraldehyde-3-phosphate glyceronetransferase (2.2.1.2) (UF00865_x)
   D-glyceraldehyde 3-phosphate(2-) + sedoheptulose 7-phosphate(2-) <-> D-erythrose 4-phosphate(2-) + beta-D-fructofuranose 6-phosphate(2-)  (peroxisome)
   Genes: XP_007333725.1 or XP_007331647.1

224. D-mannose-6-phosphate aldose-ketose-isomerase (5.3.1.8) (UF02171_x)
   beta-D-fructofuranose 6-phosphate(2-) <-> alpha-D-mannose 6-phosphate(2-)  (peroxisome)
   Genes: XP_007327238.1

225. D-glyceraldehyde-3-phosphate aldose-ketose-isomerase (5.3.1.1) (UF02164_x)
   glycerone phosphate <-> D-glyceraldehyde 3-phosphate(2-)  (peroxisome)
   Genes: XP_007331616.1

226. L-Isoleucine:2-oxoglutarate aminotransferase (2.6.1.42) (UF01221_c)
   (S)-3-methyl-2-oxopentanoate + L-glutamate -> 2-oxoglutarate + L-isoleucine zwitterion  (cytosol)
   Genes: XP_007325366.1 or XP_007334156.1

227. L-Kynurenine:glyoxylote aminotransferase (cyclizing) (2.6.1.63) (UF01233_r)
   L-kynurenine + glyoxylate <-> 4-(2-aminophenyl)-2,4-dioxobutanoate + glycine zwitterion  (endoplasmic reticulum)

228. Glycine:2-oxoglutarate aminotransferase (2.6.1.4) (UF01219_r)
   L-glutamate + glyoxylate <-> 2-oxoglutarate + glycine zwitterion  (endoplasmic reticulum)

229. (R)-2-hydroxyglutarate:NAD+ 2-oxidireductase (1.1.1.399) (UF00242_r)
   (R)-2-hydroxyglutarate + NAD(1-) <-> 2-oxoglutarate + H+ + NADH(2-)  (endoplasmic reticulum)
   Genes: XP_007324967.1

230. (1.1.99.40) (UF00307_r)
   2-oxoglutarate + (S)-malate <-> (R)-2-hydroxyglutarate + oxaloacetate(2-)  (endoplasmic reticulum)
   Genes: XP_007329035.1

231. (R)-2-hydroxyglutarate:pyruvate oxidoreductase [(R)-lactate-forming] (1.1.99.40) (UF00309_r)
   2-oxoglutarate + (R)-lactate <-> (R)-2-hydroxyglutarate + pyruvate  (endoplasmic reticulum)
   Genes: XP_007329035.1

232. (S)-Lactate:NAD+ oxidoreductase (1.1.1.27) (UF00103_r)
   (S)-lactate + NAD(1-) <-> pyruvate + H+ + NADH(2-)  (endoplasmic reticulum)

233. (R)-Lactate:NAD+ oxidoreductase (1.1.1.28) (UF00106_r)
   H+ + NADH(2-) + pyruvate -> (R)-lactate + NAD(1-)  (endoplasmic reticulum)
   Genes: XP_007326187.1

234. lactate racemase (5.1.2.1) (UF02156_r)
   (S)-lactate <-> (R)-lactate  (endoplasmic reticulum)

235. (S)-malate:NAD+ oxidoreductase (1.1.1.37|1.1.1.299) (UF00231_r)
   (S)-malate + NAD(1-) <-> oxaloacetate(2-) + H+ + NADH(2-)  (endoplasmic reticulum)
   Genes: XP_007332712.1

236. L-Aspartate:2-oxoglutarate aminotransferase (2.6.1.1) (UF01196_r)
   L-glutamate + oxaloacetate(2-) <-> 2-oxoglutarate + L-aspartate  (endoplasmic reticulum)
   Genes: XP_007325634.1 or XP_007326695.1

237. L-Phenylalanine:2-oxoglutarate aminotransferase (2.6.1.1|2.6.1.5|2.6.1.9|2.6.1.57) (UF01198_r)
   L-glutamate + keto-phenylpyruvate <-> 2-oxoglutarate + L-phenylalanine zwitterion  (endoplasmic reticulum)
   Genes: XP_007325634.1 or XP_007326695.1

238. L-tyrosine:2-oxoglutarate aminotransferase (2.6.1.1|2.6.1.5|2.6.1.9|2.6.1.57) (UF01199_r)
   3-(4-hydroxyphenyl)pyruvate + L-glutamate <-> 2-oxoglutarate + L-tyrosine zwitterion  (endoplasmic reticulum)
   Genes: XP_007325634.1 or XP_007326695.1

239. putrescine:2-oxoglutarate aminotransferase (2.6.1.29) (UF01213_r)
   2-oxoglutarate + putrescine -> 4-ammoniobutanal + L-glutamate  (endoplasmic reticulum)

240. putrescine:pyruvate aminotransferase (2.6.1.113) (UF01201_r)
   putrescine + pyruvate <-> 4-ammoniobutanal + L-alanine zwitterion  (endoplasmic reticulum)

241. L-tyrosine:pyruvate aminotransferase (2.6.1.58) (UF01228_r)
   3-(4-hydroxyphenyl)pyruvate + L-alanine zwitterion <-> pyruvate + L-tyrosine zwitterion  (endoplasmic reticulum)

242. L-alanine:oxaloacetate aminotransferase (2.6.1.12) (UF01202_r)
   L-aspartate + pyruvate -> L-alanine zwitterion + oxaloacetate(2-)  (endoplasmic reticulum)

243. L-phenylalanine:pyruvate aminotransferase (2.6.1.58) (UF01229_r)
   L-phenylalanine zwitterion + pyruvate <-> L-alanine zwitterion + keto-phenylpyruvate  (endoplasmic reticulum)

244. L-Lysine:pyruvate aminotransferase (2.6.1.71) (UF01239_r)
   L-lysinium + pyruvate <-> L-2-aminoadipate 6-semialdehyde + L-alanine zwitterion  (endoplasmic reticulum)

245. L-Lysine:2-oxoglutarate 6-aminotransferase (2.6.1.36) (UF01216_r)
   2-oxoglutarate + L-lysinium <-> L-2-aminoadipate 6-semialdehyde + L-glutamate  (endoplasmic reticulum)

246. 3-Hydroxy-L-kynurenine:2-oxoglutarate aminotransferase (2.6.1.7) (UF01236_r)
   2-oxoglutarate + 3-hydroxy-L-kynurenine <-> 4-(2-amino-3-hydroxyphenyl)-2,4-dioxobutanoate + L-glutamate  (endoplasmic reticulum)
   Genes: XP_007328850.1

247. 3-Hydroxy-L-kynurenine:2-oxoglutarate aminotransferase (2.6.1.7) (?) (UF01235_r)
   2-oxoadipate(2-) + 3-hydroxy-L-kynurenine <-> 4-(2-amino-3-hydroxyphenyl)-2,4-dioxobutanoate + L-2-aminoadipate(1-)  (endoplasmic reticulum)
   Genes: XP_007328850.1

248. 4-aminobutanoate:pyruvate aminotransferase (2.6.1.96) (UF01247_r)
   L-alanine zwitterion + succinicate semialdehyde(1-) <-> 4-aminobutanoate + pyruvate + H+  (endoplasmic reticulum)

249. 4-aminobutanoate:glyoxylate aminotransferase (2.6.1.96) (UF01246_r)
   4-aminobutanoate + glyoxylate + H+ <-> glycine zwitterion + succinicate semialdehyde(1-)  (endoplasmic reticulum)

250. L-Methionine:glyoxylate aminotransferase (2.6.1.73) (UF01240_r)
   glyoxylate + L-methionine zwitterion <-> 4-methylthio-2-oxobutanoate + glycine zwitterion  (endoplasmic reticulum)

251. L-Aspartate:phenylpyruvate aminotransferase (2.6.1.70) (UF01238_r)
   L-aspartate + keto-phenylpyruvate <-> oxaloacetate(2-) + L-phenylalanine zwitterion  (endoplasmic reticulum)

252. L-Kynurenine:2-oxoglutarate aminotransferase (2.6.1.7) (UF01237_r)
   L-kynurenine + 2-oxoglutarate -> 4-(2-aminophenyl)-2,4-dioxobutanoate + L-glutamate  (endoplasmic reticulum)
   Genes: XP_007328850.1

253. L-methionine:2-oxo-acid aminotransferase (2.6.1.88) (UF01243_r)
   2-oxoadipate(2-) + L-methionine zwitterion -> 4-methylthio-2-oxobutanoate + L-2-aminoadipate(1-)  (endoplasmic reticulum)

254. acetoacetyl-CoA:acetate CoA-transferase (2.8.3.8) (UF01508_r)
   acetoacetate + acetyl-CoA(4-) <-> acetoacetyl-CoA(4-) + acetate  (endoplasmic reticulum)

255. Butanoyl-CoA:acetoacetate CoA-transferase (2.8.3.9) (UF01511_r)
   acetoacetate + butyryl-CoA(4-) <-> acetoacetyl-CoA(4-) + butyrate  (endoplasmic reticulum)

256. butanoyl-CoA:acetate CoA-transferase (2.8.3.8) (UF01506_r)
   butyrate + acetyl-CoA(4-) <-> acetate + butyryl-CoA(4-)  (endoplasmic reticulum)

257. N-Acetylputrescine acetylhydrolase (3.5.1.62) (UF01777_r)
   N-acetylputrescinium(1+) + water <-> acetate + putrescine  (endoplasmic reticulum)

258. acetyl-CoA:putrescine N-acetyltransferase (2.3.1.57) (UF01040_r)
   acetyl-CoA(4-) + putrescine <-> N-acetylputrescinium(1+) + coenzyme A(4-) + H+  (endoplasmic reticulum)

259. adenosine-3'.5'-bisphosphate 3'-phosphohydrolase (3.1.3.7) (UF01665_m)
   water + adenosine 3',5'-bismonophosphate(4-) -> AMP(2-) + hydrogenphosphate  (mitochondrion)
   Genes: XP_007330811.1 or XP_007334524.1

260. propane-1.2-diol hydro-lyase (4.2.1.28) (UF02093_x)
   Propane-1,2-dio -> propanal + water  (peroxisome)

261. S-(hydroxymethyl)glutathione formaldehyde-lyase (glutathione-forming)(4.4.1.22) (UF02148_c)
   formaldehyde + reduced glutathione -> S-(hydroxymethyl)glutathione(1-) + H+  (cytosol)

262. lactate racemase (5.1.2.1) (UF02156_m)
   (S)-lactate <-> (R)-lactate  (mitochondrion)

263. (R)-lactate hydro-lyase (UF01971_m)
   (R)-lactate + H+ -> water + methylglyoxal  (mitochondrion)

264. D-Ribulose-5-phosphate 3-epimerase (5.1.3.1) (UF02158_m)
   D-ribulose 5-phosphate <-> D-xylulose 5-phosphate  (mitochondrion)
   Genes: XP_007325429.1

265. sedoheptulose-7-phosphate:D-glyceraldehyde-3-phosphate glycolaldehyde transferase (2.2.1.1) (UF00863_m)
   aldehydo-D-ribose 5-phosphate(2-) + D-xylulose 5-phosphate <-> sedoheptulose 7-phosphate(2-) + D-glyceraldehyde 3-phosphate(2-)  (mitochondrion)
   Genes: XP_007326854.1

266. D-Fructose 6-phosphate:D-glyceraldehyde-3-phosphate glycolaldehyde transferase (2.2.1.1) (UF00864_m)
   D-erythrose 4-phosphate(2-) + D-xylulose 5-phosphate <-> beta-D-fructofuranose 6-phosphate(2-) + D-glyceraldehyde 3-phosphate(2-)  (mitochondrion)
   Genes: XP_007326854.1

267. sedoheptulose-7-phosphate:D-glyceraldehyde-3-phosphate glyceronetransferase (2.2.1.2) (UF00865_m)
   D-glyceraldehyde 3-phosphate(2-) + sedoheptulose 7-phosphate(2-) <-> D-erythrose 4-phosphate(2-) + beta-D-fructofuranose 6-phosphate(2-)  (mitochondrion)
   Genes: XP_007333725.1 or XP_007331647.1

268. sedoheptulose 1.7-bisphosphate D-glyceraldehyde-3-phosphate-lyase (4.1.2.13) (UF01926_m)
   glycerone phosphate + D-erythrose 4-phosphate(2-) <-> sedoheptulose 1,7-bisphosphate(4-)  (mitochondrion)
   Genes: XP_007327863.1

269. D-glyceraldehyde-3-phosphate aldose-ketose-isomerase (5.3.1.1) (UF02164_m)
   glycerone phosphate <-> D-glyceraldehyde 3-phosphate(2-)  (mitochondrion)
   Genes: XP_007331616.1

270. D-Ribulose-5-phosphate 3-epimerase (5.1.3.1) (UF02158_x)
   D-ribulose 5-phosphate <-> D-xylulose 5-phosphate  (peroxisome)
   Genes: XP_007325429.1

271. D-ribose-5-phosphate aldose-ketose-isomerase (5.3.1.6) (UF02170_m)
   D-ribulose 5-phosphate <-> aldehydo-D-ribose 5-phosphate(2-)  (mitochondrion)
   Genes: XP_007331875.1

272. Complex IV - Ferrocytochrome-c:oxygen oxidoreductase (1.7.2.1|1.9.3.1) (UF00806_M), EC 7.1.1.9
   4 ferrocytochrome c + 8 H+ + dioxygen -> 4 ferricytochrome c + 2 water + 4 H+  (mitochondrion)
   Genes: XP_007335309.1
   KEGG R00081

273. Complex III (7.1.1.8) (UF02392_M), EC 1.10.2.2
   2 ferricytochrome c + 4 H+ + ubiquinol-6 -> 2 ferrocytochrome c + 4 H+ + ubiquinone-6  (mitochondrion)
   Genes: XP_007324947.1